Organism: Sequoiadendron giganteum
Source: MapMan bin assignment (PLAZA 5.0)

Subgroup 1 (2):
SEGI_05954, SEGI_40680

Glucuronoxylan (1):
SEGI_23771

MapMan bin: Cell wall organisation > hemicellulose > xylan > biosynthesis > glucuronosyltransferase activities
Identifier: 21.2.2.1.2
Parent bin: Cell wall organisation > hemicellulose > xylan > biosynthesis
Child terms with annotated genes: Cell wall organisation > hemicellulose > xylan > biosynthesis > glucuronosyltransferase activities > glucuronosyltransferase (GUX) (2); Cell wall organisation > hemicellulose > xylan > biosynthesis > glucuronosyltransferase activities > glucuronoxylan glucuronosyltransferase (IRX7) (1)
